Disease: Proteostasis Deficiencies
Species: Mus musculus
Database: Rat Genome Database disease ontology annotations
Description: Disorders caused by imbalances in the protein homeostasis network - synthesis, folding, and transport of proteins; post-translational modifications; and degradation or clearance of misfolded proteins.
Identifier: DOID:9000842
Synonyms: Protein Folding Disease; protein folding diseases; Protein Folding Disorder; Protein Folding Disorders; Protein Misfolding Disease; Protein Misfolding Diseases
Parent terms: is a disease of metabolism
Child terms with annotated genes: synucleinopathy (305); TDP-43 Proteinopathies (272); amyloidosis (50)
Further genes annotated only to more specific terms: 569
Evidence codes: ISO sequence orthology

Genes annotated directly (1):
- Ngly1 (N-glycanase 1): ISO PMID:32259258
